Organism: Homo sapiens

Components:
- SAC3D1 (UniProt F8WC89)
- CACNA2D1 (Voltage-dependent calcium channel subunit alpha-2/delta-1, UniProt P54289)
- GPIHBP1 (Glycosylphosphatidylinositol-anchored high density lipoprotein-binding protein 1, UniProt Q8IV16)
- PRSS33 (Serine protease 33, UniProt Q8NF86)
- CTHRC1 (Collagen triple helix repeat-containing protein 1, UniProt Q96CG8)

hu.MAP: huMAP3_14107.1
Evidence: machine learning method evidence used in automatic assertion (ECO:0008004)

Complex: Predicted complex CACNA2D1-CTHRC1-GPIHBP1-PRSS33 and others
Complex Portal accession: CPX-14941